Clostridium sp. SY8519

Carbohydrate-active enzymes of this genome, by CAZy family (locus or protein name [GenBank protein]).
Taxonomy ID: 1042156
Lineage: cellular organisms; Bacteria; Bacillati; Bacillota; Clostridia; Eubacteriales; Clostridiaceae; Clostridium; unclassified Clostridium
Glycoside Hydrolases (GH) in 11 proteins; GlycosylTransferases (GT) in 22 proteins; Carbohydrate Esterases (CE) in 2 proteins; Carbohydrate-Binding Modules (CBM) in 1 proteins

GH13
  CXIVA_06550 [BAK46622.1]
  CXIVA_11870 [BAK47153.1]
GH18
  CXIVA_08600 [BAK46827.1]
GH25
  CXIVA_07150 [BAK46682.1]
  CXIVA_15830 [BAK47549.1]
  CXIVA_24990 [BAK48467.1]
GH32
  CXIVA_15090 [BAK47475.1]
GH39
  CXIVA_04240 (XynB) [BAK46391.1]
GH77
  CXIVA_15350 [BAK47501.1]
  CXIVA_19300 [BAK47897.1]
GT2
  CXIVA_01140 [BAK46081.1]
  CXIVA_11970 (WcaA) [BAK47163.1]
  CXIVA_25450 (WcaJ) [BAK48513.1]
  CXIVA_01090 [BAK46076.1]
  CXIVA_01150 [BAK46082.1]
  CXIVA_01170 [BAK46084.1]
  CXIVA_05370 (fragment) [BAK46504.1]
  CXIVA_17240 [BAK47690.1]
  CXIVA_25420 [BAK48510.1]
GT4
  CXIVA_25410 (RfaG) [BAK48509.1]
GT5
  CXIVA_23560 [BAK48323.1]
  CXIVA_24180 (GlgA) [BAK48385.1]
GT28
  CXIVA_07600 [BAK46727.1]
GT35
  CXIVA_05310 [BAK46498.1]
  CXIVA_07240 [BAK46691.1]
GT51
  CXIVA_08870 [BAK46854.1]
  CXIVA_13290 [BAK47295.1]
GT111
  CXIVA_01180 [BAK46085.1]
GT119
  CXIVA_02540 (FtsW) [BAK46221.1]
  CXIVA_22440 (FtsW) [BAK48211.1]
  CXIVA_23050 [BAK48272.1]
GT125
  CXIVA_01130 [BAK46080.1]
CE4
  CXIVA_09460 [BAK46913.1]
  CXIVA_16860 [BAK47652.1]
CBM48+GH13
  CXIVA_08480 [BAK46815.1]